One subsystem of KBase model GCF_000389965.1, a genome-scale metabolic model of Actinoplanes sp. N902-109: 24 reactions and 34 genes.
The model file names no subsystems; reactions are grouped by the subsystem or pathway that their identifiers have in BiGG, VMH, KEGG or MetaCyc, so a group may be only a fragment of its pathway.

reaction | equation | compartment | EC | gene rule | PMID
(2S,3S)-3-hydroxy-2-methylbutanoyl-CoA:NAD+ oxidoreductase | NAD + 2-methyl-3-hydroxy-butyryl-CoA <=> NADH + H+ + 2-Methylacetoacetyl-CoA | cytosol | 1.1.1.178, 1.1.1.35 | L083_RS32380 and L083_RS34190 and L083_RS40870 and L083_RS07305 and L083_RS12290 | -
acetyl-CoA:propanoyl-CoA 2-C-acetyltransferase | Acetyl-CoA + Propionyl-CoA <=> CoA + 2-Methylacetoacetyl-CoA | cytosol | 2.3.1.16, 2.3.1.9 | L083_RS39290 and L083_RS05435 and L083_RS34110 and L083_RS32375 and L083_RS25850 | -
2-methylpropanoyl-CoA:enzyme N6-(dihydrolipoyl)lysine S-(2-methylpropanoyl)transferase | Dihydrolipoamide + Isobutyryl-CoA <=> CoA + S-(2-Methylpropionyl)-dihydrolipoamide | cytosol | 2.3.1.168 | L083_RS09205 | -
rxn07431 | Lipoamide + 2-Methyl-1-hydroxypropyl-TPP <=> TPP + S-(2-Methylpropionyl)-dihydrolipoamide | cytosol | 1.2.4.4 | L083_RS08765 | -
rxn07434 | TPP + H+ + 3MOP => CO2 + 2-Methyl-1-hydroxybutyl-TPP | cytosol | 1.2.4.4 | L083_RS08765 | -
rxn07435 | Lipoamide + 2-Methyl-1-hydroxybutyl-TPP <=> TPP + S-(2-Methylbutanoyl)-dihydrolipoamide-E | cytosol | 1.2.4.4 | L083_RS08765 | -
rxn07433 | Lipoamide + 3-Methyl-1-hydroxybutyl-TPP <=> TPP + S-(3-Methylbutanoyl)-dihydrolipoamide-E | cytosol | 1.2.4.4 | L083_RS08765 | -
rxn07430 | TPP + H+ + 3-Methyl-2-oxobutanoate => CO2 + 2-Methyl-1-hydroxypropyl-TPP | cytosol | 1.2.4.4 | L083_RS08765 | -
rxn07432 | TPP + H+ + 4MOP => CO2 + 3-Methyl-1-hydroxybutyl-TPP | cytosol | 1.2.4.4 | L083_RS08765 | -
3-methylbutanoyl-CoA:enzyme N6-(dihydrolipoyl)lysine S-(3-methylbutanoyl)transferase | Dihydrolipoamide + Isovaleryl-CoA <=> CoA + S-(3-Methylbutanoyl)-dihydrolipoamide-E | cytosol | 2.3.1.168 | L083_RS09205 | -
(S)-2-methylbutanoyl-CoA:enzyme N6-(dihydrolipoyl)lysine S-(2-methylbutanoyl)transferase | Dihydrolipoamide + 2-Methylbutyryl-CoA <=> CoA + S-(2-Methylbutanoyl)-dihydrolipoamide-E | cytosol | 2.3.1.168 | L083_RS09205 | -
(S)-3-Hydroxy-3-methylglutaryl-CoA hydro-lyase (trans-3-methylglutaconyl-CoA-forming) | HMG-CoA <=> H2O + 3-Methylglutaconyl-CoA | cytosol | 4.2.1.18 | L083_RS07660 | -
3-Methylcrotonoyl-CoA:carbon-dioxide ligase (ADP-forming) | ATP + H2CO3 + Dimethylacryloyl-CoA <=> ADP + Phosphate + H+ + 3-Methylglutaconyl-CoA | cytosol | 6.4.1.4 | (L083_RS17610 and L083_RS38365) or (L083_RS38360 and L083_RS00165 and L083_RS00155) | -
L-Isoleucine:2-oxoglutarate aminotransferase | 2-Oxoglutarate + L-Isoleucine <=> L-Glutamate + 3MOP | cytosol | 2.6.1.42 | L083_RS07360 and L083_RS33770 and L083_RS24865 | -
L-Valine:2-oxoglutarate aminotransferase | 2-Oxoglutarate + L-Valine <=> L-Glutamate + 3-Methyl-2-oxobutanoate | cytosol | 2.6.1.42, 2.6.1.6 | L083_RS07360 and L083_RS33770 and L083_RS24865 | -
L-Leucine:2-oxoglutarate aminotransferase | 2-Oxoglutarate + L-Leucine <=> L-Glutamate + 4MOP | cytosol | 2.6.1.42, 2.6.1.6, 2.6.1.67 | L083_RS07360 and L083_RS33770 and L083_RS24865 | -
L-leucine:NAD+ oxidoreductase(deaminating) | H2O + NAD + L-Leucine <=> NADH + NH3 + H+ + 4MOP | cytosol | 1.4.1.9 | L083_RS00705 | -
L-Valine:NAD+ oxidoreductase(deaminating) | H2O + NAD + L-Valine <=> NADH + NH3 + H+ + 3-Methyl-2-oxobutanoate | cytosol | 1.4.1.-, 1.4.1.23, 1.4.1.9 | L083_RS00705 | -
(S)-3-Hydroxyisobutyryl-CoA hydro-lyase | H2O + Methacrylyl-CoA <=> (S)-3-Hydroxyisobutyryl-CoA | cytosol | 4.2.1.17 | L083_RS32380 and L083_RS17415 and L083_RS10865 and L083_RS17400 and L083_RS34000 and L083_RS36980 | -
(2S,3S)-3-Hydroxy-2-methylbutanoyl-CoA hydro-liase | 2-methyl-3-hydroxy-butyryl-CoA <=> H2O + Tiglyl-CoA | cytosol | 4.2.1.17 | (L083_RS17415 and L083_RS32380 and L083_RS10865 and L083_RS17400 and L083_RS34000 and L083_RS36980) or L083_RS40870 | -
Methylmalonyl-CoA epimerase | L-methylmalonyl-CoA <=> D-methylmalonyl-CoA | cytosol | 5.1.99.1 | L083_RS34115 | -
3-Methylbutanoyl-CoA:(acceptor) 2,3-oxidoreductase | FADH2 + Dimethylacryloyl-CoA => FAD + H+ + Isovaleryl-CoA | cytosol | 1.3.8.4, 1.3.99.10, 1.3.99.3 | L083_RS00170 | -
L-Alanine:3-oxopropanoate aminotransferase | L-Alanine + 3-Oxo-2-methylpropanoate <=> Pyruvate + L-3-Amino-isobutyrate | cytosol | 2.6.1.18 | L083_RS20330 | -
(R)-Methylmalonyl-CoA CoA-carbonylmutase | L-methylmalonyl-CoA <=> Succinyl-CoA | cytosol | 5.4.99.2 | L083_RS34090 and L083_RS12135 and L083_RS36375 and L083_RS12130 | -

Subsystem: Valine, leucine and isoleucine degradation